UDP-N-acetyl-alpha-D-glucosamine biosynthesis in Aidingimonas halophila

Class: Nucleotide-sugar biosynthesis. Proteins placed by automatic annotation (unreviewed entries).

Sub-pathway: UDP-N-acetyl-alpha-D-glucosamine from N-acetyl-alpha-D-glucosamine 1-phosphate
Step 1 of 1: UDP-N-acetylglucosamine diphosphorylase (EC 2.7.7.23); glucosamine-1-phosphate N-acetyltransferase (EC 2.3.1.157). Genes: glmU (SAMN05443545_103211, A0A1H2XJZ3)
  N-acetyl-alpha-D-glucosamine 1-phosphate + UTP + H(+) = UDP-N-acetyl-alpha-D-glucosamine + diphosphate [RHEA:13509]
  alpha-D-glucosamine 1-phosphate + acetyl-CoA = N-acetyl-alpha-D-glucosamine 1-phosphate + CoA + H(+) [RHEA:13725]
